Clusters of the STRING functional association network
Organism: Halomonas sp. Soap

Pyridine nucleotide metabolic process, and Pantothenate biosynthesis: AQU81148.1 (Quinolinate synthase); AQU81162.1 (Nicotinate-nucleotide diphosphorylase (carboxylating)); AQU81586.1 (DNA mismatch repair protein MutT); AQU82381.1 (ADP-ribose pyrophosphatase); AQU82475.1 (NADH pyrophosphatase); nadD (Nicotinate-nicotinamide nucleotide adenylyltransferase); mgsA (Methylglyoxal synthase); nadK (NAD kinase); AQU82961.1 (L-aspartate oxidase); pncB (Nicotinate phosphoribosyltransferase); AQU83390.1 (Damage-inducible protein CinA); cobB (NAD-dependent deacylase); pcnB (poly(A) polymerase); panB (3-methyl-2-oxobutanoate hydroxymethyltransferase); panC (Pantoate--beta-alanine ligase); panD (Aspartate 1-decarboxylase); AQU84650.1 (Hypothetical protein); birA (biotin--[acetyl-CoA-carboxylase] ligase); coaX (Type III pantothenate kinase); nadE (NAD+ synthase)
Mixed, incl. Pantothenate biosynthesis, and NAD biosynthetic process: AQU81148.1 (Quinolinate synthase); AQU81162.1 (Nicotinate-nucleotide diphosphorylase (carboxylating)); mgsA (Methylglyoxal synthase); AQU82961.1 (L-aspartate oxidase); pcnB (poly(A) polymerase); panB (3-methyl-2-oxobutanoate hydroxymethyltransferase); panC (Pantoate--beta-alanine ligase); panD (Aspartate 1-decarboxylase); AQU84650.1 (Hypothetical protein); birA (biotin--[acetyl-CoA-carboxylase] ligase); coaX (Type III pantothenate kinase)
Pantothenate biosynthesis, and NAD biosynthetic process: AQU81148.1 (Quinolinate synthase); AQU81162.1 (Nicotinate-nucleotide diphosphorylase (carboxylating)); AQU82961.1 (L-aspartate oxidase); panB (3-methyl-2-oxobutanoate hydroxymethyltransferase); panC (Pantoate--beta-alanine ligase); panD (Aspartate 1-decarboxylase)
Structural constituent of ribosome: rpsI (30S ribosomal protein S9); rplT (50S ribosomal protein L20); rpsF (30S ribosomal protein S6); rpsB (30S ribosomal protein S2); rplS (50S ribosomal protein L19); rpsP (30S ribosomal protein S16); rplL (50S ribosomal protein L7/L12); rpsG (30S ribosomal protein S7); rpsJ (30S ribosomal protein S10); rplU (50S ribosomal protein L21); rpmA (50S ribosomal protein L27)
Pyridine nucleotide metabolic process, and Sir2 family: AQU82381.1 (ADP-ribose pyrophosphatase); AQU82475.1 (NADH pyrophosphatase); nadD (Nicotinate-nicotinamide nucleotide adenylyltransferase); nadK (NAD kinase); pncB (Nicotinate phosphoribosyltransferase); AQU83390.1 (Damage-inducible protein CinA); cobB (NAD-dependent deacylase); nadE (NAD+ synthase)
Mixed, incl. Ribosomal protein L7/L12, C-terminal/adaptor protein ClpS-like, and Ribosomal large subunit assembly: rplT (50S ribosomal protein L20); rplS (50S ribosomal protein L19); rplL (50S ribosomal protein L7/L12); rpsG (30S ribosomal protein S7); rplU (50S ribosomal protein L21); rpmA (50S ribosomal protein L27)
Riboflavin metabolic process, and Tetrahydrofolate biosynthetic process: ribA (GTP cyclohydrolase); folE (GTP cyclohydrolase I FolE); AQU82588.1 (Riboflavin synthase); AQU83016.1 (Hypothetical protein); nusB (N utilization substance protein B); ribH (6,7-dimethyl-8-ribityllumazine synthase); ribB (3,4-dihydroxy-2-butanone-4-phosphate synthase); AQU83022.1 (Riboflavin biosynthesis protein RibD); nrdR (Transcriptional regulator NrdR); AQU83303.1 (Dihydroneopterin aldolase); AQU83304.1 (2-amino-4-hydroxy-6- hydroxymethyldihydropteridine diphosphokinase); AQU83657.1 (Riboflavin biosynthesis protein RibF); AQU83689.1 (2-amino-4-hydroxy-6- hydroxymethyldihydropteridine diphosphokinase); ribH-2 (Riboflavin synthase subunit beta); AQU84240.1 (2-amino-4-hydroxy-6- hydroxymethyldihydropteridine diphosphokinase); ribA-2 (GTP cyclohydrolase II); AQU84311.1 (Haloacid dehalogenase); AQU85304.1 (Dihydropteroate synthase)
Riboflavin metabolic process, and NusB family: ribA (GTP cyclohydrolase); AQU82588.1 (Riboflavin synthase); AQU83016.1 (Hypothetical protein); nusB (N utilization substance protein B); ribH (6,7-dimethyl-8-ribityllumazine synthase); ribB (3,4-dihydroxy-2-butanone-4-phosphate synthase); AQU83022.1 (Riboflavin biosynthesis protein RibD); nrdR (Transcriptional regulator NrdR); AQU83657.1 (Riboflavin biosynthesis protein RibF); ribH-2 (Riboflavin synthase subunit beta); ribA-2 (GTP cyclohydrolase II); AQU84311.1 (Haloacid dehalogenase)
Riboflavin biosynthesis: ribA (GTP cyclohydrolase); AQU82588.1 (Riboflavin synthase); ribH (6,7-dimethyl-8-ribityllumazine synthase); ribB (3,4-dihydroxy-2-butanone-4-phosphate synthase); AQU83022.1 (Riboflavin biosynthesis protein RibD)
Tetrahydrofolate biosynthetic process: folE (GTP cyclohydrolase I FolE); AQU83303.1 (Dihydroneopterin aldolase); AQU83304.1 (2-amino-4-hydroxy-6- hydroxymethyldihydropteridine diphosphokinase); AQU83689.1 (2-amino-4-hydroxy-6- hydroxymethyldihydropteridine diphosphokinase); AQU85304.1 (Dihydropteroate synthase)
Mixed, incl. Peptidase S1C, and DUF34/NIF3 superfamily: AQU81845.1 (Phosphoserine phosphatase); rppH (RNA pyrophosphohydrolase); AQU85078.1 (Phosphoenolpyruvate--protein phosphotransferase); AQU82037.1 (Transcriptional regulator); AQU82038.1 (Nif3-like dinuclear metal center hexameric protein); AQU83502.1 (Hypothetical protein)
Oxidoreductase activity, acting on CH or CH2 groups, disulfide as acceptor, and Pyrimidine nucleoside triphosphate biosynthetic process: AQU82105.1 (NrdH-redoxin); nrdI (Ribonucleotide reductase assembly protein NrdI); AQU82107.1 (Ribonucleotide-diphosphate reductase subunit alpha); AQU82108.1 (Class 1b ribonucleoside-diphosphate reductase subunit beta); AQU82109.1 (DNA mismatch repair protein MutT); dcd (dCTP deaminase); AQU82702.1 (Glutaredoxin); pyrG (CTP synthetase); ndk (Nucleoside-diphosphate kinase); AQU85225.1 (Ribonucleoside triphosphate reductase); AQU83824.1 (Oxidoreductase); AQU83825.1 (Anaerobic ribonucleoside-triphosphate reductase activating protein); AQU84537.1 (Hypothetical protein); AQU84618.1 (Ribonucleoside-diphosphate reductase, adenosylcobalamin-dependent); AQU84619.1 (Ribonucleoside-diphosphate reductase)
Ribonucleoside-diphosphate reductase complex, and Glutaredoxin: AQU82105.1 (NrdH-redoxin); nrdI (Ribonucleotide reductase assembly protein NrdI); AQU82107.1 (Ribonucleotide-diphosphate reductase subunit alpha); AQU82108.1 (Class 1b ribonucleoside-diphosphate reductase subunit beta); AQU82109.1 (DNA mismatch repair protein MutT)
Ribonucleoside-triphosphate reductase activity, and Pyrimidine nucleoside triphosphate biosynthetic process: dcd (dCTP deaminase); pyrG (CTP synthetase); ndk (Nucleoside-diphosphate kinase); AQU85225.1 (Ribonucleoside triphosphate reductase); AQU83824.1 (Oxidoreductase); AQU83825.1 (Anaerobic ribonucleoside-triphosphate reductase activating protein)
Mixed, incl. Coenzyme A biosynthetic process, and Bacterial nucleoid: acpS (holo-ACP synthase); coaE (dephospho-CoA kinase); AQU82949.1 (Hypothetical protein); AQU82950.1 (ACP phosphodiesterase); AQU82951.1 (Hypothetical protein); recR (Recombination protein RecR); AQU82954.1 (YbaB/EbfC family nucleoid-associated protein); AQU83583.1 (Thioesterase); AQU85208.1 (rRNA large subunit methyltransferase I); mutM (DNA-formamidopyrimidine glycosylase); AQU83587.1 (Hypothetical protein); AQU83588.1 (Bifunctional 4'-phosphopantothenoylcysteine decarboxylase/phosphopanto); dut (Deoxyuridine 5'-triphosphate nucleotidohydrolase); slmA (Nucleoid occlusion factor SlmA); coaD (Pantetheine-phosphate adenylyltransferase)
Mixed, incl. Coenzyme A biosynthesis, and Protein phosphopantetheinylation: acpS (holo-ACP synthase); coaE (dephospho-CoA kinase); AQU82949.1 (Hypothetical protein); AQU82950.1 (ACP phosphodiesterase); AQU82951.1 (Hypothetical protein); recR (Recombination protein RecR); AQU82954.1 (YbaB/EbfC family nucleoid-associated protein); coaD (Pantetheine-phosphate adenylyltransferase)
Mixed, incl. dUTPase, and MPN domain: AQU83583.1 (Thioesterase); AQU85208.1 (rRNA large subunit methyltransferase I); mutM (DNA-formamidopyrimidine glycosylase); AQU83587.1 (Hypothetical protein); AQU83588.1 (Bifunctional 4'-phosphopantothenoylcysteine decarboxylase/phosphopanto); dut (Deoxyuridine 5'-triphosphate nucleotidohydrolase); slmA (Nucleoid occlusion factor SlmA)
Mixed, incl. Translation elongation factor EF1B/ribosomal protein S6, and Small ribosomal subunit: rpsI (30S ribosomal protein S9); rpsF (30S ribosomal protein S6); rpsB (30S ribosomal protein S2); rpsP (30S ribosomal protein S16); rpsJ (30S ribosomal protein S10)
Mixed, incl. Pyridoxal phosphate homeostasis protein, and Regulation of response to stress: AQU81489.1 (GntR family transcriptional regulator); AQU81490.1 (YggS family pyridoxal phosphate enzyme); AQU83677.1 (YggS family pyridoxal phosphate enzyme); proC (Pyrroline-5-carboxylate reductase); AQU83679.1 (YggT family protein); AQU83681.1 (Hypothetical protein); AQU84873.1 (Multi-copper polyphenol oxidoreductase)
Glycerophospholipid metabolism, and Lysine catabolic process: AQU81168.1 (Cardiolipin synthase B); AQU81344.1 (acyl-[ACP]--phospholipid O-acyltransferase); AQU81363.1 (Glycerophosphodiester phosphodiesterase); AQU81560.1 (Phosphatidylglycerophosphatase A); psd (Phosphatidylserine decarboxylase); AQU82000.1 (YajQ family cyclic di-GMP-binding protein); AQU82002.1 (Lipid kinase YegS); AQU82003.1 (Hypothetical protein); gpsA (Glycerol-3-phosphate dehydrogenase); plsX (Phosphate acyltransferase); AQU82190.1 (Hydroxyglutarate oxidase); AQU82191.1 (Protein CsiD); AQU82192.1 (Lysine transporter LysE); AQU82218.1 (Glycerophosphoryl diester phosphodiesterase); AQU82224.1 (SLC13 family permease); AQU85114.1 (DeoR/GlpR family transcriptional regulator); glpK (Glycerol kinase); AQU82227.1 (FAD-dependent oxidoreductase); AQU82356.1 (Acyltransferase); AQU82379.1 (Cardiolipin synthase); AQU82567.1 (Glycerophosphodiester phosphodiesterase); AQU82960.1 (CDP-diacylglycerol--glycerol-3-phosphate 3-phosphatidyltransferase); AQU83017.1 (Phosphatidylglycerophosphatase A); plsY (Acyl-phosphate glycerol 3-phosphate acyltransferase); AQU83500.1 (SAM-dependent methyltransferase); AQU83565.1 (RIP metalloprotease RseP); AQU83567.1 (Phosphatidate cytidylyltransferase); uppS (Di-trans,poly-cis-decaprenylcistransferase); frr (Ribosome recycling factor); pyrH (UMP kinase); AQU83619.1 (1-acyl-sn-glycerol-3-phosphate acyltransferase); AQU84345.1 (Cardiolipin synthase); AQU84346.1 (Choloylglycine hydrolase); aqpZ (Aquaporin Z); uppP (Undecaprenyl-diphosphatase); AQU84625.1 (1-acyl-sn-glycerol-3-phosphate acyltransferase); AQU85292.1 (Phospholipase D family protein); AQU84756.1 (Phosphatase PAP2 family protein); AQU84757.1 (Glycosyl transferase family 1); AQU85306.1 (CDP-diacylglycerol--serine O-phosphatidyltransferase); AQU84971.1 (Diacylglycerol kinase)
Mixed, incl. Glycerolipid metabolic process, and Phosphate acyltransferases: AQU81168.1 (Cardiolipin synthase B); AQU81344.1 (acyl-[ACP]--phospholipid O-acyltransferase); AQU81560.1 (Phosphatidylglycerophosphatase A); psd (Phosphatidylserine decarboxylase); gpsA (Glycerol-3-phosphate dehydrogenase); plsX (Phosphate acyltransferase); AQU82356.1 (Acyltransferase); AQU82379.1 (Cardiolipin synthase); AQU82960.1 (CDP-diacylglycerol--glycerol-3-phosphate 3-phosphatidyltransferase); AQU83017.1 (Phosphatidylglycerophosphatase A); plsY (Acyl-phosphate glycerol 3-phosphate acyltransferase); AQU83500.1 (SAM-dependent methyltransferase); AQU83565.1 (RIP metalloprotease RseP); AQU83567.1 (Phosphatidate cytidylyltransferase); uppS (Di-trans,poly-cis-decaprenylcistransferase); frr (Ribosome recycling factor); pyrH (UMP kinase); AQU83619.1 (1-acyl-sn-glycerol-3-phosphate acyltransferase); AQU84345.1 (Cardiolipin synthase); AQU84346.1 (Choloylglycine hydrolase); uppP (Undecaprenyl-diphosphatase); AQU84625.1 (1-acyl-sn-glycerol-3-phosphate acyltransferase); AQU85292.1 (Phospholipase D family protein); AQU84756.1 (Phosphatase PAP2 family protein); AQU84757.1 (Glycosyl transferase family 1); AQU85306.1 (CDP-diacylglycerol--serine O-phosphatidyltransferase); AQU84971.1 (Diacylglycerol kinase)
Mixed, incl. Phospholipid metabolism, and Phosphate acyltransferases: gpsA (Glycerol-3-phosphate dehydrogenase); plsX (Phosphate acyltransferase); plsY (Acyl-phosphate glycerol 3-phosphate acyltransferase); AQU83565.1 (RIP metalloprotease RseP); AQU83567.1 (Phosphatidate cytidylyltransferase); uppS (Di-trans,poly-cis-decaprenylcistransferase); frr (Ribosome recycling factor); pyrH (UMP kinase); AQU83619.1 (1-acyl-sn-glycerol-3-phosphate acyltransferase); AQU84625.1 (1-acyl-sn-glycerol-3-phosphate acyltransferase); AQU84971.1 (Diacylglycerol kinase)
Phosphatidic acid metabolic process, and Phospholipid biosynthesis: gpsA (Glycerol-3-phosphate dehydrogenase); plsX (Phosphate acyltransferase); plsY (Acyl-phosphate glycerol 3-phosphate acyltransferase); AQU83619.1 (1-acyl-sn-glycerol-3-phosphate acyltransferase); AQU84625.1 (1-acyl-sn-glycerol-3-phosphate acyltransferase); AQU84971.1 (Diacylglycerol kinase)
Mixed, incl. De novo CTP biosynthetic process, and PDZ domain 6: AQU83565.1 (RIP metalloprotease RseP); AQU83567.1 (Phosphatidate cytidylyltransferase); uppS (Di-trans,poly-cis-decaprenylcistransferase); frr (Ribosome recycling factor); pyrH (UMP kinase)
Phosphatidylglycerol metabolic process, and CDP-alcohol phosphatidyltransferase activity: AQU81168.1 (Cardiolipin synthase B); AQU81344.1 (acyl-[ACP]--phospholipid O-acyltransferase); AQU81560.1 (Phosphatidylglycerophosphatase A); psd (Phosphatidylserine decarboxylase); AQU82379.1 (Cardiolipin synthase); AQU82960.1 (CDP-diacylglycerol--glycerol-3-phosphate 3-phosphatidyltransferase); AQU83017.1 (Phosphatidylglycerophosphatase A); AQU83500.1 (SAM-dependent methyltransferase); AQU84345.1 (Cardiolipin synthase); AQU84346.1 (Choloylglycine hydrolase); AQU85292.1 (Phospholipase D family protein); AQU85306.1 (CDP-diacylglycerol--serine O-phosphatidyltransferase)
Phosphatidylglycerol metabolic process: AQU81168.1 (Cardiolipin synthase B); AQU81560.1 (Phosphatidylglycerophosphatase A); AQU82379.1 (Cardiolipin synthase); AQU82960.1 (CDP-diacylglycerol--glycerol-3-phosphate 3-phosphatidyltransferase); AQU83017.1 (Phosphatidylglycerophosphatase A); AQU85292.1 (Phospholipase D family protein)
Mixed, incl. Glycerophosphodiester phosphodiesterase domain, and Alditol phosphate metabolic process: AQU81363.1 (Glycerophosphodiester phosphodiesterase); AQU82190.1 (Hydroxyglutarate oxidase); AQU82191.1 (Protein CsiD); AQU82192.1 (Lysine transporter LysE); AQU82218.1 (Glycerophosphoryl diester phosphodiesterase); AQU82224.1 (SLC13 family permease); AQU85114.1 (DeoR/GlpR family transcriptional regulator); glpK (Glycerol kinase); AQU82227.1 (FAD-dependent oxidoreductase); AQU82567.1 (Glycerophosphodiester phosphodiesterase); aqpZ (Aquaporin Z)
Glycerophosphodiester phosphodiesterase domain, and Alditol phosphate metabolic process: AQU81363.1 (Glycerophosphodiester phosphodiesterase); AQU82218.1 (Glycerophosphoryl diester phosphodiesterase); glpK (Glycerol kinase); AQU82227.1 (FAD-dependent oxidoreductase); AQU82567.1 (Glycerophosphodiester phosphodiesterase); aqpZ (Aquaporin Z)
Mixed, incl. Queuosine metabolic process, and Methyltransferase complex: AQU81312.1 (SAM-dependent methyltransferase); AQU81729.1 (GNAT family N-acetyltransferase); AQU81730.1 (Transcription factor); hflD (Lysogenization regulator HflD); mnmA (tRNA 2-thiouridine(34) synthase MnmA); nudJ (NUDIX hydrolase); AQU81735.1 (Pseudouridine synthase); queF (NADPH-dependent 7-cyano-7-deazaguanine reductase QueF); queG (tRNA epoxyqueuosine(34) reductase QueG); AQU82558.1 (Sulfurtransferase); AQU82559.1 (Cyclase); queC (7-cyano-7-deazaguanine synthase QueC); queE (7-carboxy-7-deazaguanine synthase); AQU82562.1 (6-pyruvoyl tetrahydropterin synthase-related protein); rlmM (23S rRNA (cytidine(2498)-2'-O)-methyltransferase RlmM); AQU83050.1 (Histidine triad nucleotide-binding protein); AQU83052.1 (Hypothetical protein); AQU83055.1 (16S rRNA (uracil(1498)-N(3))-methyltransferase); queA (tRNA preQ1(34) S-adenosylmethionine ribosyltransferase-isomerase QueA); tgt (tRNA guanosine(34) transglycosylase Tgt); AQU83505.1 (Hypothetical protein); AQU85197.1 (tRNA cyclic N6-threonylcarbamoyladenosine(37) synthase TcdA); AQU83506.1 (Pseudouridylate synthase); AQU84093.1 (Nuclease); AQU84291.1 (Hypothetical protein); trmB (tRNA (guanosine(46)-N7)-methyltransferase TrmB); AQU84829.1 (Ribosome assembly protein YhbY)
Queuosine metabolic process, and Methyltransferase complex: AQU81312.1 (SAM-dependent methyltransferase); queF (NADPH-dependent 7-cyano-7-deazaguanine reductase QueF); queG (tRNA epoxyqueuosine(34) reductase QueG); AQU82558.1 (Sulfurtransferase); AQU82559.1 (Cyclase); queC (7-cyano-7-deazaguanine synthase QueC); queE (7-carboxy-7-deazaguanine synthase); AQU82562.1 (6-pyruvoyl tetrahydropterin synthase-related protein); rlmM (23S rRNA (cytidine(2498)-2'-O)-methyltransferase RlmM); queA (tRNA preQ1(34) S-adenosylmethionine ribosyltransferase-isomerase QueA); tgt (tRNA guanosine(34) transglycosylase Tgt); AQU84093.1 (Nuclease); AQU84291.1 (Hypothetical protein); trmB (tRNA (guanosine(46)-N7)-methyltransferase TrmB)
Queuosine metabolic process, and Polyketide cyclase/dehydrase: queF (NADPH-dependent 7-cyano-7-deazaguanine reductase QueF); AQU82558.1 (Sulfurtransferase); AQU82559.1 (Cyclase); queC (7-cyano-7-deazaguanine synthase QueC); queE (7-carboxy-7-deazaguanine synthase); AQU82562.1 (6-pyruvoyl tetrahydropterin synthase-related protein)
Methyltransferase complex, and NYN domain: AQU81312.1 (SAM-dependent methyltransferase); rlmM (23S rRNA (cytidine(2498)-2'-O)-methyltransferase RlmM); AQU84093.1 (Nuclease); AQU84291.1 (Hypothetical protein); trmB (tRNA (guanosine(46)-N7)-methyltransferase TrmB)
Mixed, incl. RNA pseudouridylate synthase, and HIT domain: AQU81729.1 (GNAT family N-acetyltransferase); AQU81730.1 (Transcription factor); hflD (Lysogenization regulator HflD); mnmA (tRNA 2-thiouridine(34) synthase MnmA); nudJ (NUDIX hydrolase); AQU81735.1 (Pseudouridine synthase); AQU83050.1 (Histidine triad nucleotide-binding protein); AQU83052.1 (Hypothetical protein); AQU83055.1 (16S rRNA (uracil(1498)-N(3))-methyltransferase); AQU83505.1 (Hypothetical protein); AQU85197.1 (tRNA cyclic N6-threonylcarbamoyladenosine(37) synthase TcdA); AQU83506.1 (Pseudouridylate synthase); AQU84829.1 (Ribosome assembly protein YhbY)
Mixed, incl. Post-translational protein modification, and Pseudouridine synthase, RsuA/RluB/E/F, catalytic domain: AQU81729.1 (GNAT family N-acetyltransferase); AQU81730.1 (Transcription factor); hflD (Lysogenization regulator HflD); mnmA (tRNA 2-thiouridine(34) synthase MnmA); nudJ (NUDIX hydrolase); AQU81735.1 (Pseudouridine synthase)
Mixed, incl. Valine, leucine and isoleucine degradation, and Acyl-CoA dehydrogenase, N-terminal domain: acsA (acetate--CoA ligase); AQU81644.1 (acyl-CoA dehydrogenase); AQU81646.1 (acyl-CoA synthetase); AQU81647.1 (3-hydroxybutyryl-CoA dehydrogenase); AQU81648.1 (enoyl-CoA hydratase); AQU82101.1 (Electron transfer flavoprotein-ubiquinone oxidoreductase); AQU82102.1 (Electron transfer flavoprotein subunit beta); AQU82103.1 (Electron transfer flavoprotein subunit alpha); AQU82148.1 (AMP-binding protein); AQU82149.1 (hydroxymethylglutaryl-CoA lyase); AQU85106.1 (3-methylcrotonyl-CoA carboxylase); AQU82150.1 (enoyl-CoA hydratase); AQU82151.1 (methylcrotonoyl-CoA carboxylase); AQU82152.1 (acyl-CoA dehydrogenase); AQU82153.1 (MerR family transcriptional regulator); AQU82160.1 (acyl-CoA dehydrogenase); AQU82161.1 (enoyl-CoA hydratase); AQU82162.1 (3-hydroxyisobutyrate dehydrogenase); AQU82221.1 (Crotonase); AQU82223.1 (enoyl-CoA hydratase); fadE (acyl-CoA dehydrogenase); AQU82761.1 (Hypothetical protein); AQU82805.1 (3-oxoadipyl-CoA thiolase); fadA (acetyl-CoA C-acyltransferase FadA); AQU82900.1 (Multifunctional fatty acid oxidation complex subunit alpha); AQU82907.1 (Long-chain fatty acid--CoA ligase); AQU82908.1 (acetyl-CoA acetyltransferase); AQU82909.1 (acyl-CoA dehydrogenase); AQU82910.1 (acyl-CoA synthetase); AQU82922.1 (acyl-CoA dehydrogenase); AQU82925.1 (AMP-binding protein); AQU82926.1 (acetyl-CoA acetyltransferase); AQU83410.1 (acyl-CoA dehydrogenase); AQU83693.1 (acetyl-CoA acetyltransferase); AQU84037.1 (3-hydroxyacyl-CoA dehydrogenase); AQU84098.1 (DNA alkylation response protein); AQU84107.1 (3-oxoadipyl-CoA thiolase); AQU84214.1 (enoyl-CoA hydratase); AQU84221.1 (3-hydroxyacyl-CoA dehydrogenase); AQU84222.1 (acetyl-CoA acetyltransferase); AQU84245.1 (enoyl-CoA hydratase); AQU84357.1 (enoyl-CoA hydratase); AQU84358.1 (3-hydroxyacyl-CoA dehydrogenase); AQU84359.1 (acyl-CoA dehydrogenase); AQU84360.1 (acetyl-CoA acetyltransferase); AQU85275.1 (Acyl CoA:acetate/3-ketoacid CoA transferase); AQU84723.1 (3-hydroxyacyl-CoA dehydrogenase); AQU84724.1 (acyl-CoA dehydrogenase); AQU84725.1 (NADPH:quinone oxidoreductase); AQU84726.1 (acyl-CoA dehydrogenase); AQU84727.1 (pimeloyl-CoA dehydrogenase large subunit); AQU84728.1 (pimeloyl-CoA dehydrogenase small subunit); AQU84729.1 (Electron transfer flavoprotein subunit beta); AQU84730.1 (Electron transfer flavoprotein subunit alpha); AQU84732.1 (Electron transfer flavoprotein-ubiquinone oxidoreductase); AQU85293.1 (Hypothetical protein); AQU84740.1 (Short-chain dehydrogenase); AQU84741.1 (Phosphotransferase family protein); AQU85003.1 (enoyl-CoA hydratase)
Mixed, incl. Valine, leucine and isoleucine degradation, and Acyl-CoA dehydrogenase, N-terminal domain: acsA (acetate--CoA ligase); AQU81644.1 (acyl-CoA dehydrogenase); AQU81646.1 (acyl-CoA synthetase); AQU81647.1 (3-hydroxybutyryl-CoA dehydrogenase); AQU81648.1 (enoyl-CoA hydratase); AQU82148.1 (AMP-binding protein); AQU82149.1 (hydroxymethylglutaryl-CoA lyase); AQU85106.1 (3-methylcrotonyl-CoA carboxylase); AQU82150.1 (enoyl-CoA hydratase); AQU82151.1 (methylcrotonoyl-CoA carboxylase); AQU82152.1 (acyl-CoA dehydrogenase); AQU82153.1 (MerR family transcriptional regulator); AQU82160.1 (acyl-CoA dehydrogenase); AQU82161.1 (enoyl-CoA hydratase); AQU82162.1 (3-hydroxyisobutyrate dehydrogenase); AQU82221.1 (Crotonase); AQU82223.1 (enoyl-CoA hydratase); fadE (acyl-CoA dehydrogenase); AQU82805.1 (3-oxoadipyl-CoA thiolase); fadA (acetyl-CoA C-acyltransferase FadA); AQU82900.1 (Multifunctional fatty acid oxidation complex subunit alpha); AQU82907.1 (Long-chain fatty acid--CoA ligase); AQU82908.1 (acetyl-CoA acetyltransferase); AQU82909.1 (acyl-CoA dehydrogenase); AQU82910.1 (acyl-CoA synthetase); AQU82922.1 (acyl-CoA dehydrogenase); AQU82925.1 (AMP-binding protein); AQU82926.1 (acetyl-CoA acetyltransferase); AQU83410.1 (acyl-CoA dehydrogenase); AQU83693.1 (acetyl-CoA acetyltransferase); AQU84037.1 (3-hydroxyacyl-CoA dehydrogenase); AQU84098.1 (DNA alkylation response protein); AQU84107.1 (3-oxoadipyl-CoA thiolase); AQU84214.1 (enoyl-CoA hydratase); AQU84221.1 (3-hydroxyacyl-CoA dehydrogenase); AQU84222.1 (acetyl-CoA acetyltransferase); AQU84245.1 (enoyl-CoA hydratase); AQU84357.1 (enoyl-CoA hydratase); AQU84358.1 (3-hydroxyacyl-CoA dehydrogenase); AQU84359.1 (acyl-CoA dehydrogenase); AQU84360.1 (acetyl-CoA acetyltransferase); AQU85275.1 (Acyl CoA:acetate/3-ketoacid CoA transferase); AQU84723.1 (3-hydroxyacyl-CoA dehydrogenase); AQU84725.1 (NADPH:quinone oxidoreductase); AQU84726.1 (acyl-CoA dehydrogenase); AQU84727.1 (pimeloyl-CoA dehydrogenase large subunit); AQU84728.1 (pimeloyl-CoA dehydrogenase small subunit); AQU85293.1 (Hypothetical protein); AQU84740.1 (Short-chain dehydrogenase); AQU84741.1 (Phosphotransferase family protein); AQU85003.1 (enoyl-CoA hydratase)
Lipid oxidation, and acyl-CoA dehydrogenase activity: acsA (acetate--CoA ligase); AQU81644.1 (acyl-CoA dehydrogenase); AQU81646.1 (acyl-CoA synthetase); AQU81647.1 (3-hydroxybutyryl-CoA dehydrogenase); AQU81648.1 (enoyl-CoA hydratase); AQU82221.1 (Crotonase); AQU82223.1 (enoyl-CoA hydratase); fadE (acyl-CoA dehydrogenase); AQU82805.1 (3-oxoadipyl-CoA thiolase); fadA (acetyl-CoA C-acyltransferase FadA); AQU82900.1 (Multifunctional fatty acid oxidation complex subunit alpha); AQU82907.1 (Long-chain fatty acid--CoA ligase); AQU82908.1 (acetyl-CoA acetyltransferase); AQU82909.1 (acyl-CoA dehydrogenase); AQU82910.1 (acyl-CoA synthetase); AQU82922.1 (acyl-CoA dehydrogenase); AQU82925.1 (AMP-binding protein); AQU82926.1 (acetyl-CoA acetyltransferase); AQU83410.1 (acyl-CoA dehydrogenase); AQU83693.1 (acetyl-CoA acetyltransferase); AQU84037.1 (3-hydroxyacyl-CoA dehydrogenase); AQU84098.1 (DNA alkylation response protein); AQU84107.1 (3-oxoadipyl-CoA thiolase); AQU84214.1 (enoyl-CoA hydratase); AQU84221.1 (3-hydroxyacyl-CoA dehydrogenase); AQU84222.1 (acetyl-CoA acetyltransferase); AQU84245.1 (enoyl-CoA hydratase); AQU84357.1 (enoyl-CoA hydratase); AQU84358.1 (3-hydroxyacyl-CoA dehydrogenase); AQU84359.1 (acyl-CoA dehydrogenase); AQU84360.1 (acetyl-CoA acetyltransferase); AQU85275.1 (Acyl CoA:acetate/3-ketoacid CoA transferase); AQU84723.1 (3-hydroxyacyl-CoA dehydrogenase); AQU84725.1 (NADPH:quinone oxidoreductase); AQU84726.1 (acyl-CoA dehydrogenase); AQU84727.1 (pimeloyl-CoA dehydrogenase large subunit); AQU84728.1 (pimeloyl-CoA dehydrogenase small subunit); AQU85293.1 (Hypothetical protein); AQU84740.1 (Short-chain dehydrogenase); AQU84741.1 (Phosphotransferase family protein); AQU85003.1 (enoyl-CoA hydratase)
